A KEGG organism pathway
Organism: Aureimonas altamirensis (Prokaryotes > Bacteria > Alphaproteobacteria > Aureimonas)
Genes are placed on KEGG's reference pathway by orthology. The organism may not use every step.
Only part of this genome's gene assignments is listed here.

[Reactions]
  4-Hydroxybenzoate + all-trans-Polyprenyl diphosphate => 4-Hydroxy-3-polyprenylbenzoate. all-trans-Polyprenyl diphosphate + 4-Hydroxybenzoate <=> 4-Hydroxy-3-polyprenylbenzoate + Diphosphate (R05000, EC 2.5.1.39). Catalysed by 4-hydroxybenzoate polyprenyltransferase: ubiA (LUX29_09220).
  2-Methoxy-6-all-trans-polyprenyl-1,4-benzoquinol => 5-Methoxy-2-methyl-3-(all-trans-polyprenyl)benzene-1,4-diol. S-Adenosyl-L-methionine + 2-Methoxy-6-all-trans-polyprenyl-1,4-benzoquinol <=> S-Adenosyl-L-homocysteine + 5-Methoxy-2-methyl-3-(all-trans-polyprenyl)benzene-1,4-diol (R09737, EC 2.1.1.201). Catalysed by demethylmenaquinone methyltransferase / 2-methoxy-6-polyprenyl-1,4-benzoquinol methylase: ubiE (LUX29_22175).
  Demethylmenaquinol => Menaquinol. Demethylmenaquinol + S-Adenosyl-L-methionine <=> Menaquinol + S-Adenosyl-L-homocysteine (R09736, EC 2.1.1.163). Catalysed by demethylmenaquinone methyltransferase / 2-methoxy-6-polyprenyl-1,4-benzoquinol methylase: ubiE.
  2-Polyprenyl-6-hydroxyphenol => 2-Polyprenyl-6-methoxyphenol. 2-Polyprenyl-6-hydroxyphenol + S-Adenosyl-L-methionine <=> 2-Polyprenyl-6-methoxyphenol + S-Adenosyl-L-homocysteine (R08769, EC 2.1.1.222). Catalysed by 2-polyprenyl-6-hydroxyphenyl methylase / 3-demethylubiquinone-9 3-methyltransferase: ubiG (LUX29_20345).
  3-Demethylubiquinol => Ubiquinol. S-Adenosyl-L-methionine + 3-Demethylubiquinol <=> S-Adenosyl-L-homocysteine + Ubiquinol (R12657, EC 2.1.1.64). Catalysed by 2-polyprenyl-6-hydroxyphenyl methylase / 3-demethylubiquinone-9 3-methyltransferase: ubiG.
  Phylloquinone => Phylloquinol. Phylloquinone + NADH + H+ <=> Phylloquinol + NAD+ (R03816, EC 1.6.5.2). Catalysed by NAD(P)H dehydrogenase (quinone): wrbA (LUX29_12440), wrbA (LUX29_21285).
  Menaquinone => Menaquinol. Menaquinone + H+ + NADH <=> Menaquinol + NAD+ (R02964, EC 1.6.5.2). Catalysed by NAD(P)H dehydrogenase (quinone): wrbA.
  2-Polyprenyl-6-methoxy-1,4-benzoquinone + S-Adenosyl-L-methionine <=> 2-Polyprenyl-3-methyl-6-methoxy-1,4-benzoquinone + S-Adenosyl-L-homocysteine (R08774). Catalysed by demethylmenaquinone methyltransferase / 2-methoxy-6-polyprenyl-1,4-benzoquinol methylase: ubiE.

Name of this pathway: Ubiquinone and other terpenoid-quinone biosynthesis - Aureimonas altamirensis
KEGG pathway aalm00130
Class: Metabolism > Metabolism of cofactors and vitamins
